Thiamine metabolism - Malaciobacter canalis
KEGG pathway acaa00730
Organism: Malaciobacter canalis (Prokaryotes > Bacteria > Campylobacterota > Malaciobacter)
Genes are placed on KEGG's reference pathway by orthology. The organism may not use every step.
Class: Metabolism > Metabolism of cofactors and vitamins

[Thiamine biosynthesis, prokaryotes, AIR (+ DXP/tyrosine) => TMP/TPP (module M00127, partly present)]
(1) Sulfur-carrier protein => Adenylyl-[sulfur-carrier protein]. Reaction R07459. No gene is listed for this step.
(2) Adenylyl-[sulfur-carrier protein] => Thiocarboxy-[sulfur-carrier protein]. [Enzyme]-S-sulfanylcysteine + Adenylyl-[sulfur-carrier protein] + Reduced acceptor <=> AMP + Thiocarboxy-[sulfur-carrier protein] + [Enzyme]-cysteine + Acceptor (R07461, EC 2.8.1.4). Catalysed by tRNA uracil 4-sulfurtransferase: thiI (ACAN_1563).
(3) New starting compound: L-Tyrosine => Iminoglycine. Reaction R10246. No gene is listed for this step.
(4) 1-Deoxy-D-xylulose 5-phosphate + Iminoglycine + Thiocarboxy-[sulfur-carrier protein] => 2-[(2R,5Z)-2-Carboxy-4-methylthiazol-5(2H)-ylidene]ethyl phosphate. 1-Deoxy-D-xylulose 5-phosphate + Iminoglycine + Thiocarboxy-[sulfur-carrier protein] <=> 2-[(2R,5Z)-2-Carboxy-4-methylthiazol-5(2H)-ylidene]ethyl phosphate + Sulfur-carrier protein + 2 H2O (R10247, EC 2.8.1.10). Catalysed by thiazole synthase: thiG (ACAN_0276).
(5) 2-[(2R,5Z)-2-Carboxy-4-methylthiazol-5(2H)-ylidene]ethyl phosphate => 2-(2-Carboxy-4-methylthiazol-5-yl)ethyl phosphate. Reaction R09977. No gene is listed for this step.
(6) New starting compound: Aminoimidazole ribotide => 4-Amino-2-methyl-5-(phosphooxymethyl)pyrimidine. Aminoimidazole ribotide + S-Adenosyl-L-methionine <=> 4-Amino-2-methyl-5-(phosphooxymethyl)pyrimidine + 5'-Deoxyadenosine + L-Methionine + Formate + CO (R03472, EC 4.1.99.17). Catalysed by phosphomethylpyrimidine synthase: thiC (ACAN_0176).
(7) 4-Amino-2-methyl-5-(phosphooxymethyl)pyrimidine => 4-Amino-5-hydroxymethyl-2-methylpyrimidine diphosphate. ATP + 4-Amino-2-methyl-5-(phosphooxymethyl)pyrimidine <=> ADP + 4-Amino-5-hydroxymethyl-2-methylpyrimidine diphosphate (R04509, EC 2.7.4.7). Catalysed by hydroxymethylpyrimidine/phosphomethylpyrimidine kinase: thiD (ACAN_2158).
(8) 4-Amino-5-hydroxymethyl-2-methylpyrimidine diphosphate + 2-(2-Carboxy-4-methylthiazol-5-yl)ethyl phosphate => Thiamin monophosphate. 4-Amino-5-hydroxymethyl-2-methylpyrimidine diphosphate + 2-(2-Carboxy-4-methylthiazol-5-yl)ethyl phosphate <=> Thiamin monophosphate + Diphosphate + CO2 (R10712, EC 2.5.1.3). Catalysed by thiamine-phosphate pyrophosphorylase: ACAN_0427, thiE (ACAN_0606), ACAN_1305.
(9) Thiamin monophosphate => Thiamin diphosphate. ATP + Thiamin monophosphate <=> ADP + Thiamin diphosphate (R00617, EC 2.7.4.16). Catalysed by thiamine-monophosphate kinase: thiL (ACAN_0961).

[Thiamine salvage pathway, HMP/HET => TMP (module M00899, partly present)]
(1) 5-(2-Hydroxyethyl)-4-methylthiazole => 4-Methyl-5-(2-phosphooxyethyl)thiazole. Reaction R04448. No gene is listed for this step.
(2) New starting compound: 4-Amino-5-hydroxymethyl-2-methylpyrimidine => 4-Amino-2-methyl-5-(phosphooxymethyl)pyrimidine. ATP + 4-Amino-5-hydroxymethyl-2-methylpyrimidine <=> ADP + 4-Amino-2-methyl-5-(phosphooxymethyl)pyrimidine (R03471, EC 2.7.1.49). Catalysed by hydroxymethylpyrimidine/phosphomethylpyrimidine kinase: thiD.
(3) 4-Amino-2-methyl-5-(phosphooxymethyl)pyrimidine => 4-Amino-5-hydroxymethyl-2-methylpyrimidine diphosphate. Reaction R04509 (thiD), as in step 7 of module M00127.
(4) 4-Amino-5-hydroxymethyl-2-methylpyrimidine diphosphate + 4-Methyl-5-(2-phosphooxyethyl)thiazole => Thiamin monophosphate. 4-Amino-5-hydroxymethyl-2-methylpyrimidine diphosphate + 4-Methyl-5-(2-phosphooxyethyl)thiazole <=> Diphosphate + Thiamin monophosphate (R03223, EC 2.5.1.3). Catalysed by thiamine-phosphate pyrophosphorylase: ACAN_0427, thiE, ACAN_1305.

[Further reactions]
- Thiamin diphosphate => Thiamin triphosphate. Thiamin diphosphate + ADP <=> Thiamin triphosphate + AMP (R11319, EC 2.7.4.3). Catalysed by adenylate kinase: adkII (ACAN_1009), adk (ACAN_1010).
- D-Glyceraldehyde 3-phosphate + Pyruvate => 1-Deoxy-D-xylulose 5-phosphate. Pyruvate + D-Glyceraldehyde 3-phosphate <=> 1-Deoxy-D-xylulose 5-phosphate + CO2 (R05636, EC 2.2.1.7). Catalysed by 1-deoxy-D-xylulose-5-phosphate synthase: dxs (ACAN_0346).
- [Enzyme]-cysteine + L-Cysteine => [Enzyme]-S-sulfanylcysteine. [Enzyme]-cysteine + L-Cysteine <=> [Enzyme]-S-sulfanylcysteine + L-Alanine (R07460, EC 2.8.1.7). Catalysed by cysteine desulfurase: ACAN_2027, iscS (ACAN_0809).
